# One carbon pool by folate - Pseudomonas fragi
KEGG pathway pfz00670
Organism: Pseudomonas fragi (Prokaryotes > Bacteria > other Gammaproteobacteria > Pseudomonas)
The steps and any description are KEGG's general ones. This genome's genes are matched to them by orthology.
Only part of this genome's gene assignments is listed here.
Class: Metabolism > Metabolism of cofactors and vitamins

## Betaine biosynthesis, choline => betaine (module M00555, complete in this genome)
Step 1: Choline => Betaine aldehyde. Choline + Acceptor <=> Betaine aldehyde + Reduced acceptor (R01025, EC 1.1.99.1). Catalysed by choline dehydrogenase: AV641_01735, AV641_17705.
Step 2: Betaine aldehyde => Betaine. Betaine aldehyde + NAD+ + H2O <=> Betaine + NADH + 2 H+ (R02565, EC 1.2.1.8). Catalysed by betaine-aldehyde dehydrogenase: AV641_01740, AV641_14275. Alternatively: Betaine aldehyde + NADP+ + H2O <=> Betaine + NADPH + 2 H+ (R02566, EC 1.2.1.8). Catalysed by betaine-aldehyde dehydrogenase: AV641_01740, AV641_14275.

## C1-unit interconversion, prokaryotes (module M00140, partly present)
Step 1: Tetrahydrofolate <=> 5,10-Methylenetetrahydrofolate. 5,10-Methylenetetrahydrofolate + Glycine + H2O <=> Tetrahydrofolate + L-Serine (R00945, EC 2.1.2.1). Catalysed by glycine hydroxymethyltransferase: glyA (AV641_01875), glyA (AV641_03510).
Step 2: 5,10-Methylenetetrahydrofolate <=> 5,10-Methenyltetrahydrofolate. 5,10-Methylenetetrahydrofolate + NADP+ <=> 5,10-Methenyltetrahydrofolate + NADPH (R01220, EC 1.5.1.5). Catalysed by methylenetetrahydrofolate dehydrogenase (NADP+) / methenyltetrahydrofolate cyclohydrolase: AV641_16390.
Step 3: 5,10-Methenyltetrahydrofolate <=> 10-Formyltetrahydrofolate. 5,10-Methenyltetrahydrofolate + H2O <=> 10-Formyltetrahydrofolate + H+ (R01655, EC 3.5.4.9). Catalysed by methylenetetrahydrofolate dehydrogenase (NADP+) / methenyltetrahydrofolate cyclohydrolase: AV641_16390.
Step 4: 10-Formyltetrahydrofolate <=> Tetrahydrofolate. Reaction R00943.

## Methionine degradation (module M00035, partly present)
Step 1: L-Methionine => S-Adenosyl-L-methionine. Orthophosphate + Diphosphate + S-Adenosyl-L-methionine <=> ATP + L-Methionine + H2O (R00177, EC 2.5.1.6). Catalysed by S-adenosylmethionine synthetase: AV641_01650.
Step 2: S-Adenosyl-L-methionine => S-Adenosyl-L-homocysteine. Reaction R04858.
Step 3: S-Adenosyl-L-homocysteine => L-Homocysteine. S-Adenosyl-L-homocysteine + H2O <=> Adenosine + L-Homocysteine (R00192, EC 3.13.2.1). Catalysed by adenosylhomocysteinase: AV641_01535.
Step 4: L-Serine + L-Homocysteine => L-Cystathionine. Reaction R01290.

## Further reactions
5-Methyltetrahydrofolate <=> Tetrahydrofolate. 5-Methyltetrahydrofolate + L-Homocysteine <=> Tetrahydrofolate + L-Methionine (R00946, EC 2.1.1.13). Catalysed by 5-methyltetrahydrofolate--homocysteine methyltransferase: AV641_10785.
Tetrahydrofolate <=> 5,10-Methylenetetrahydrofolate. [Protein]-S8-aminomethyldihydrolipoyllysine + Tetrahydrofolate <=> Dihydrolipoylprotein + 5,10-Methylenetetrahydrofolate + Ammonia (R04125, EC 2.1.2.10). Catalysed by glycine cleavage system T protein (aminomethyltransferase): gcvT (AV641_17585), AV641_22000.
5,10-Methylenetetrahydrofolate <=> Dihydrofolate. dUMP + 5,10-Methylenetetrahydrofolate <=> Dihydrofolate + dTMP (R02101, EC 2.1.1.45). Catalysed by thymidylate synthase: thyA (AV641_01190).
Dihydrofolate <=> Tetrahydrofolate. Tetrahydrofolate + NAD+ <=> Dihydrofolate + NADH + H+ (R00936, EC 1.5.1.3). Catalysed by dihydrofolate reductase: AV641_01245; dihydromonapterin reductase / dihydrofolate reductase: AV641_18740.
Dihydrofolate <=> Tetrahydrofolate. Tetrahydrofolate + NADP+ <=> Dihydrofolate + NADPH + H+ (R00939, EC 1.5.1.3). Catalysed by dihydrofolate reductase: AV641_01245; dihydromonapterin reductase / dihydrofolate reductase: AV641_18740.
5,10-Methylenetetrahydrofolate => 5-Methyltetrahydrofolate. 5-Methyltetrahydrofolate + NAD+ <=> 5,10-Methylenetetrahydrofolate + NADH + H+ (R07168, EC 1.5.1.54). Catalysed by methylenetetrahydrofolate reductase (NADH): AV641_01540.
5,10-Methenyltetrahydrofolate => Folinic acid. Folinic acid <=> 5,10-Methenyltetrahydrofolate + H2O (R02300, EC 2.1.2.10). Catalysed by glycine cleavage system T protein (aminomethyltransferase): gcvT, AV641_22000.
Folinic acid => 5,10-Methenyltetrahydrofolate. ATP + Folinic acid + H+ <=> ADP + Orthophosphate + 5,10-Methenyltetrahydrofolate (R02301, EC 6.3.3.2). Catalysed by 5-formyltetrahydrofolate cyclo-ligase: AV641_22045.
5,10-Methenyltetrahydrofolate => Tetrahydrofolate. 5'-Phosphoribosylglycinamide + 5,10-Methenyltetrahydrofolate + H2O <=> 5'-Phosphoribosyl-N-formylglycinamide + Tetrahydrofolate (R04326, EC 2.1.2.2). Catalysed by phosphoribosylglycinamide formyltransferase 1: AV641_06080.
10-Formyltetrahydrofolate => Tetrahydrofolate. 10-Formyltetrahydrofolate + H2O <=> Formate + Tetrahydrofolate (R00944, EC 3.5.1.10). Catalysed by formyltetrahydrofolate deformylase: AV641_01900, AV641_06350.
10-Formyltetrahydrofolate <=> Tetrahydrofolate. 10-Formyltetrahydrofolate + 5'-Phosphoribosylglycinamide <=> Tetrahydrofolate + 5'-Phosphoribosyl-N-formylglycinamide (R04325, EC 2.1.2.2). Catalysed by phosphoribosylglycinamide formyltransferase 1: AV641_06080.
10-Formyltetrahydrofolate <=> Tetrahydrofolate. 10-Formyltetrahydrofolate + 1-(5'-Phosphoribosyl)-5-amino-4-imidazolecarboxamide <=> Tetrahydrofolate + 1-(5'-Phosphoribosyl)-5-formamido-4-imidazolecarboxamide (R04560, EC 2.1.2.3). Catalysed by phosphoribosylaminoimidazolecarboxamide formyltransferase / IMP cyclohydrolase: purH (AV641_20355).
Folate => Tetrahydrofolate. Tetrahydrofolate + 2 NAD+ <=> Folate + 2 NADH + 2 H+ (R00937, EC 1.5.1.3). Catalysed by dihydrofolate reductase: AV641_01245.
Folate => Tetrahydrofolate. Tetrahydrofolate + 2 NADP+ <=> Folate + 2 NADPH + 2 H+ (R00940, EC 1.5.1.3). Catalysed by dihydrofolate reductase: AV641_01245.
Folate <=> Dihydrofolate. Dihydrofolate + NAD+ <=> Folate + NADH + H+ (R02235, EC 1.5.1.3). Catalysed by dihydrofolate reductase: AV641_01245.
Folate <=> Dihydrofolate. Dihydrofolate + NADP+ <=> Folate + NADPH + H+ (R02236, EC 1.5.1.3). Catalysed by dihydrofolate reductase: AV641_01245.

## Other genes on the map
AV641_17575: glycine dehydrogenase (aminomethyl-transferring) [K00281; EC 1.4.4.2]
AV641_07770: dihydrolipoamide dehydrogenase [K00382; EC 1.8.1.4]
AV641_14780: dihydrolipoamide dehydrogenase [K00382; EC 1.8.1.4]

## Modules complete in this genome
Betaine biosynthesis, choline => betaine (M00555)
Glycine cleavage system (M00621)
